CDP-diacylglycerol biosynthesis in Armillaria solidipes

Class: Phospholipid metabolism. Proteins placed by automatic annotation (unreviewed entries).

Sub-pathway: CDP-diacylglycerol from sn-glycerol 3-phosphate
Step 3 of 3: phosphatidate cytidylyltransferase (EC 2.7.7.41). Genes: ARMSODRAFT_879419 (A0A2H3BTZ0), ARMSODRAFT_585008 (A0A2H3CGA4)
  a 1,2-diacyl-sn-glycero-3-phosphate + CTP + H(+) = a CDP-1,2-diacyl-sn-glycerol + diphosphate [RHEA:16229]

Not placed at a step:
Other members. Genes: ARMSODRAFT_953993 (A0A2H3C685)
